Organism: Hordeum vulgare
Source: MapMan bin assignment (PLAZA 5.0)

Genes assigned to this bin (1):
- Horvu_MOREX_2H01G127300

MapMan bin: RNA processing > RNA modification > acetylation > adaptor protein
Identifier: 16.5.9.2
Parent bin: RNA processing > RNA modification > acetylation
